A KEGG organism pathway
Organism: Acidovorax radicis (Prokaryotes > Bacteria > Betaproteobacteria > Acidovorax)
The steps and any description are KEGG's general ones. This genome's genes are matched to them by orthology.

[Reactions]
Geranylgeranyl diphosphate => Prephytoene diphosphate. 2 Geranylgeranyl diphosphate <=> Diphosphate + Prephytoene diphosphate (R02065, EC 2.5.1.32). Catalysed by 15-cis-phytoene synthase: hpnD (KI609_15295).
Prephytoene diphosphate => 15-cis-Phytoene. Prephytoene diphosphate <=> Diphosphate + 15-cis-Phytoene (R04218, EC 2.5.1.32). Catalysed by 15-cis-phytoene synthase: hpnD.
Prephytoene diphosphate => 15-cis-Phytoene. Prephytoene diphosphate <=> all-trans-Phytoene + Diphosphate (R07270, EC 2.5.1.32). Catalysed by 15-cis-phytoene synthase: hpnD.

The pathway described above: Carotenoid biosynthesis - Acidovorax radicis
KEGG pathway arad00906
Class: Metabolism > Metabolism of terpenoids and polyketides
